Organism: Allium sativum
Source: MapMan bin assignment (PLAZA 5.0)

Genes assigned to this bin (1):
- Asa5G03063

MapMan bin: Protein biosynthesis > organelle machinery > plastidial ribosome > plastidial ribosome-associated proteins > ribosome biogenesis factor (RBF1)
Identifier: 17.7.2.3.6
Parent bin: Protein biosynthesis > organelle machinery > plastidial ribosome > plastidial ribosome-associated proteins
